L-arginine biosynthesis in Arsukibacterium tuosuense

Class: Amino-acid biosynthesis. Proteins placed by automatic annotation (unreviewed entries).

Sub-pathway: N(2)-acetyl-L-ornithine from L-glutamate
Step 1 of 4: amino-acid N-acetyltransferase (EC 2.3.1.1). Genes: argA (SAMN06297280_1411, A0A285IR37)
  L-glutamate + acetyl-CoA = N-acetyl-L-glutamate + CoA + H(+) [RHEA:24292]
Step 2 of 4: acetylglutamate kinase (EC 2.7.2.8). Genes: argB (SAMN06297280_3290, A0A285JCV4)
  N-acetyl-L-glutamate + ATP = N-acetyl-L-glutamyl 5-phosphate + ADP [RHEA:14629]
Step 3 of 4: N-acetyl-gamma-glutamyl-phosphate reductase (EC 1.2.1.38). Genes: argC (SAMN06297280_3289, A0A285JC59)
  N-acetyl-L-glutamate 5-semialdehyde + phosphate + NADP(+) = N-acetyl-L-glutamyl 5-phosphate + NADPH + H(+) [RHEA:21588]
Step 4 of 4: acetylornithine transaminase (EC 2.6.1.11). Genes: argD (SAMN06297280_1726, A0A285ISJ6), argD (SAMN06297280_3312, A0A285JC14)
  N(2)-acetyl-L-ornithine + 2-oxoglutarate = N-acetyl-L-glutamate 5-semialdehyde + L-glutamate [RHEA:18049]

Sub-pathway: carbamoyl phosphate from bicarbonate
Step 1 of 1: carbamoyl-phosphate synthase (glutamine-hydrolyzing) (EC 6.3.5.5). Genes: carA (SAMN06297280_2595, A0A285J1J0)
  hydrogencarbonate + L-glutamine + 2 ATP + H2O = carbamoyl phosphate + L-glutamate + 2 ADP + phosphate + 2 H(+) [RHEA:18633]
  L-glutamine + H2O = L-glutamate + NH4(+) [RHEA:15889]
Step 1 of 1: carbamoyl-phosphate synthase (glutamine-hydrolyzing) (EC 6.3.5.5); carbamoyl-phosphate synthase (ammonia) (EC 6.3.4.16). Genes: carB (SAMN06297280_2594, A0A285J496)
  hydrogencarbonate + L-glutamine + 2 ATP + H2O = carbamoyl phosphate + L-glutamate + 2 ADP + phosphate + 2 H(+) [RHEA:18633]
  hydrogencarbonate + NH4(+) + 2 ATP = carbamoyl phosphate + 2 ADP + phosphate + 2 H(+) [RHEA:18029]

Sub-pathway: L-arginine from L-ornithine and carbamoyl phosphate
Step 2 of 3: argininosuccinate synthase (EC 6.3.4.5). Genes: argG (SAMN06297280_3292, A0A285JEV2)
  L-citrulline + L-aspartate + ATP = 2-(N(omega)-L-arginino)succinate + AMP + diphosphate + H(+) [RHEA:10932]
Step 3 of 3: argininosuccinate lyase (EC 4.3.2.1). Genes: argH (SAMN06297280_3293, A0A285JCX6)
  2-(N(omega)-L-arginino)succinate = fumarate + L-arginine [RHEA:24020]

Not placed at a step:
Other members. Genes: argR (SAMN06297280_0044, A0A285JLP7)
